One subsystem of KBase model GCF_000963865.1, a genome-scale metabolic model of Flagellimonas lutaonensis: 18 reactions and 15 genes.
The model file names no subsystems; reactions are grouped by the subsystem or pathway that their identifiers have in BiGG, VMH, KEGG or MetaCyc, so a group may be only a fragment of its pathway.

1. trans-4-Hydroxy-L-proline 2-epimerase, EC 5.1.1.8
   trans-4-Hydroxy-L-proline <-> cis-4-Hydroxy-D-proline  (cytosol)
   Genes: VC82_RS12950

2. 1-Pyrroline-4-hydroxy-2-carboxylate aminohydrolase (decyclizing), EC 3.5.4.22
   NH3 + 2,5-Dioxopentanoate -> H2O + H+ + 1-Pyrroline-4-hydroxy-2-carboxylate  (cytosol)
   Genes: VC82_RS12935

3. N2-Acetyl-L-ornithine:2-oxoglutarate aminotransferase, EC 2.6.1.11
   2-Oxoglutarate + N-Acetylornithine <-> L-Glutamate + 2-Acetamido-5-oxopentanoate  (cytosol)
   Genes: VC82_RS05040

4. L-Ornithine:2-oxo-acid aminotransferase, EC 2.6.1.13
   2-Oxoglutarate + Ornithine <-> L-Glutamate + L-Glutamate5-semialdehyde  (cytosol)
   Genes: VC82_RS11980

5. L-Glutamate 5-semialdehyde:NAD+ oxidoreductase, EC 1.2.1.88, 1.5.1.12
   H2O + NAD + L-Glutamate5-semialdehyde <-> NADH + L-Glutamate + 2 H+  (cytosol)
   Genes: VC82_RS10600

6. L-glutamate 5-semialdehyde dehydratase (spontaneous)
   L-Glutamate5-semialdehyde -> H2O + H+ + 1-Pyrroline-5-carboxylate  (cytosol)

7. L-Proline:NADP+ 5-oxidoreductase, EC 1.5.1.2
   NADP + L-Proline <-> NADPH + 2 H+ + 1-Pyrroline-5-carboxylate  (cytosol)
   Genes: VC82_RS05035

8. L-Proline:NAD+ 5-oxidoreductase, EC 1.5.1.2
   NAD + L-Proline <-> NADH + 2 H+ + 1-Pyrroline-5-carboxylate  (cytosol)
   Genes: VC82_RS05035

9. L-arginine carboxy-lyase (agmatine-forming), EC 4.1.1.19
   L-Arginine + H+ -> CO2 + Agmatine  (cytosol)
   Genes: VC82_RS08030

10. Agmatine amidinohydrolase, EC 3.5.3.11
   H2O + Agmatine -> Urea + Putrescine  (cytosol)
   Genes: VC82_RS08035

11. ATP:N-acetyl-L-glutamate 5-phosphotransferase, EC 2.7.2.8
   ATP + N-Acetyl-L-glutamate <-> ADP + n-acetylglutamyl-phosphate  (cytosol)
   Genes: VC82_RS05050

12. N-acetyl-L-glutamate-5-semialdehyde:NADP+ 5-oxidoreductase (phosphrylating), EC 1.2.1.38
   NADPH + H+ + n-acetylglutamyl-phosphate -> NADP + Phosphate + 2-Acetamido-5-oxopentanoate  (cytosol)
   Genes: VC82_RS05030

13. N2-Acetyl-L-ornithine amidohydrolase, EC 3.5.1.14, 3.5.1.16
   H2O + N-Acetylornithine <-> Acetate + Ornithine  (cytosol)
   Genes: VC82_RS05055

14. Carbamoyl-phosphate:L-ornithine carbamoyltransferase, EC 2.1.3.3
   Ornithine + Carbamoylphosphate -> Phosphate + H+ + Citrulline  (cytosol)
   Genes: VC82_RS05045

15. L-ornithine carboxy-lyase (putrescine-forming), EC 4.1.1.17
   Ornithine + H+ -> CO2 + Putrescine  (cytosol)

16. 4-Aminobutyraldehyde:NAD+ oxidoreductase, EC 1.2.1.3
   H2O + NADP + 4-Aminobutanal -> NADPH + 2 H+ + GABA  (cytosol)
   Genes: VC82_RS07920

17. 4-aminobutanal:NAD+ 1-oxidoreductase, EC 1.2.1.-, 1.2.1.19, 1.2.1.3
   H2O + NAD + 4-Aminobutanal -> NADH + 2 H+ + GABA  (cytosol)
   Genes: VC82_RS07920

18. Urea-1-carboxylate amidohydrolase, EC 3.5.1.54
   H2O + 3 H+ + Allophanate -> 2 CO2 + 2 NH3  (cytosol)
   Genes: VC82_RS14490 and VC82_RS14485

Subsystem: Arginine and proline metabolism